Organism: Zea mays
Source: MapMan bin assignment (PLAZA 5.0)

MATE family (56):
LOC100382128 LOC100193657 Zm00001eb262790 LOC100285292 LOC103637142 LOC103638575 LOC103635304 Zm00001eb143800 Zm00001eb341230 LOC100382400 LOC100384035 LOC100382626 LOC100278502 LOC103627543 LOC103626905 Zm00001eb093580 LOC103641952 LOC100272673 LOC100191687 LOC100193278 LOC100384534 LOC100272941 Zm00001eb420270 LOC100281401 Zm00001eb164550
LOC100274540 LOC100383875 Zm00001eb430270 LOC100280310 LOC103643608 LOC100272795 LOC100284465 LOC100285550 LOC100279305 LOC100282798 LOC100322876 LOC100501783 LOC103633151 LOC103626548 LOC100501847 LOC100281472 LOC100502404 LOC100286164 LOC103626124 Zm00001eb191100 LOC100275607 LOC100281043 LOC100191901 LOC100281692 LOC103633052
LOC103643612 LOC100281297 LOC100281125 Zm00001eb159120 LOC103628057 LOC100193676

Lipid-linked oligosaccharide transporter (1):
LOC100382966

MapMan bin: Solute transport > carrier-mediated transport > MOP superfamily
Identifier: 24.2.4
Parent bin: Solute transport > carrier-mediated transport
Child terms with annotated genes: Solute transport > carrier-mediated transport > MOP superfamily > MATE family (56); Solute transport > carrier-mediated transport > MOP superfamily > lipid-linked oligosaccharide transporter (RFT) (1)
